One subsystem of 28087.13 (emmamglass/ProbioticsAndWomensHealth), a genome-scale metabolic model of Legionella sainthelensi: 6 reactions and 4 genes.
The model file names no subsystems; reactions are grouped by the subsystem or pathway that their identifiers have in BiGG, VMH, KEGG or MetaCyc, so a group may be only a fragment of its pathway.
The model names genes by KEGG entries, such as lxy:O159_27230. These are probably homologs, not this organism's own genes.

reaction | equation | compartment | EC | gene rule | PMID
(R)-Prunasin beta-D-glucohydrolase | H2O + (R)-Prunasin <-> Mandelonitrile + ALPHA-D-GLUCOSE | cytosol | 3.2.1.118 | lxy:O159_27230 | -
amygdalin beta-glucosidase | (R)-Prunasin + ALPHA-D-GLUCOSE <-> (R)-Amygdalin + H2O | cytosol | 3.2.1.117 | lxy:O159_27230 | -
(5-Glutamyl)-peptide:amino-acid 5-glutamyltransferase | L-3-Cyanoalanine + L-Glutamate <-> gamma-Glutamyl-beta-cyanoalanine + H2O | cytosol | 2.3.2.2 | lsh:CAB17_06170 | -
Formamidase | Formamide + H2O -> NH3 + Formate | cytosol | 3.5.1.49 | reh:H16_B0476 | -
alpha-Aminopropiononitrile aminohydrolase | alpha-Aminopropiononitrile + 2 H2O + H+ <-> NH3 + D-Alanine | cytosol | 3.5.5.1 | dar:Daro_3329 | -
gamma-Amino-gamma-cyanobutanoate aminohydrolase | 4-Amino-4-cyanobutanoic acid + 2 H2O <-> NH3 + D-Glutamate | cytosol | 3.5.5.1 | dar:Daro_3329 | -

Subsystem: Cyanoamino acid metabolism